Organism: Echinicola strongylocentroti. Proteins placed by automatic annotation (unreviewed entries).

Sub-pathway: malonyl-CoA from acetyl-CoA
Step 1 of 1: biotin carboxylase (EC 6.3.4.14). Genes: accC (DN752_07515, A0A2Z4IG89)
  N(6)-biotinyl-L-lysyl-[protein] + hydrogencarbonate + ATP = N(6)-carboxybiotinyl-L-lysyl-[protein] + ADP + phosphate + H(+) [RHEA:13501]
Step 1 of 1: acetyl-CoA carboxytransferase (EC 2.1.3.15). Genes: accA (DN752_01550, A0A2Z4ID21), accD (DN752_10155, A0A2Z4IIS9)
  N(6)-carboxybiotinyl-L-lysyl-[protein] + acetyl-CoA = N(6)-biotinyl-L-lysyl-[protein] + malonyl-CoA [RHEA:54728]

Pathway: malonyl-CoA biosynthesis (lipid metabolism) in Echinicola strongylocentroti.
